AGORA2 Actinomyces cardiffensis F0333: Thiamine metabolism
Organism: Actinomyces cardiffensis F0333
8 reactions and 11 genes.

1. thiazole phosphate synthesis
   ATP + L-cysteine + 1-deoxy-D-xylulose 5-phosphate + L-tyrosine -> 4-Hydroxy-benzyl alcohol + 4-Methyl-5-(2-phosphoethyl)-thiazole + L-alanine + AMP + Carbon dioxide + Water + proton + Diphosphate  (cytosol)
   Genes: unknown genes and g.32379.CDS.1066 and unknown genes and g.32379.CDS.1607

2. thiamine-phosphate diphosphorylase, EC 2.5.1.3
   2-Methyl-4-amino-5-hydroxymethylpyrimidine diphosphate + 4-Methyl-5-(2-phosphoethyl)-thiazole + proton -> Diphosphate + Thiamin monophosphate  (cytosol)
   Genes: 888050.3.peg.782

3. thiamine-phosphate kinase, EC 2.7.4.16
   ATP + Thiamin monophosphate -> ADP + Thiamine diphosphate  (cytosol)
   Genes: g.32379.CDS.673

4. Thiamine-phosphate diphosphorylase
   2-Methyl-4-amino-5-hydroxymethylpyrimidine diphosphate + 4-Methyl-5-[2-(phosphonooxy)ethyl]-1,3-thiazole-2-carboxylate + 2 proton <-> Carbon dioxide + Diphosphate + Thiamin monophosphate  (cytosol)
   Genes: 888050.3.782_5.peg

5. thiaminase, EC 3.5.99.2
   Water + Thiamin -> 4-Amino-5-hydroxymethyl-2-methylpyrimidine + 4-Methyl-5-(2-hydroxyethyl)-thiazole + proton  (cytosol)
   Genes: g.32379.CDS.934 or (g.32379.CDS.330 or g.32379.CDS.1053)

6. hydroxymethylpyrimidine kinase (ATP), EC 2.7.1.49
   4-Amino-5-hydroxymethyl-2-methylpyrimidine + ATP -> 4-Amino-2-methyl-5-phosphomethylpyrimidine + ADP + proton  (cytosol)
   Genes: 888050.3.peg.781

7. phosphomethylpyrimidine kinase, EC 2.7.4.7
   4-Amino-2-methyl-5-phosphomethylpyrimidine + ATP -> 2-Methyl-4-amino-5-hydroxymethylpyrimidine diphosphate + ADP  (cytosol)
   Genes: 888050.3.781_18.peg

8. hydroxyethylthiazole kinase, EC 2.7.1.50
   4-Methyl-5-(2-hydroxyethyl)-thiazole + ATP -> 4-Methyl-5-(2-phosphoethyl)-thiazole + ADP + proton  (cytosol)
   Genes: g.32379.CDS.335